Pathway: Cysteine and methionine metabolism - Enterobacter kobei ENHKU01
KEGG pathway eno00270
Organism: Enterobacter kobei ENHKU01 (Prokaryotes > Bacteria > Enterobacteria > Enterobacter)
The steps and any description are KEGG's general ones. This genome's genes are matched to them by orthology.
Class: Metabolism > Amino acid metabolism

Cysteine and methionine are sulfur-containing amino acids. Cysteine is synthesized from serine through different pathways in different organism groups. In bacteria and plants, cysteine is converted from serine (via acetylserine) by transfer of hydrogen sulfide. In animals, methionine-derived homocysteine is used as sulfur source and its condensation product with serine (cystathionine) is converted to cysteine. Cysteine is metabolized to pyruvate in multiple routes. Methionine is an essential amino acid, which animals cannot synthesize. In bacteria and plants, methionine is synthesized from aspartate. S-Adenosylmethionine (SAM), synthesized from methionine and ATP, is a methyl group donor in many important transfer reactions including DNA methylation for regulation of gene expression. SAM may also be used to regenerate methionine in the methionine salvage pathway.

[Methionine salvage pathway (module M00034, complete in this genome)]
1. L-Methionine => S-Adenosyl-L-methionine. Orthophosphate + Diphosphate + S-Adenosyl-L-methionine <=> ATP + L-Methionine + H2O (R00177, EC 2.5.1.6). Catalysed by S-adenosylmethionine synthetase: ECENHK_18540.
2. S-Adenosyl-L-methionine => S-Adenosylmethioninamine. S-Adenosyl-L-methionine + H+ <=> S-Adenosylmethioninamine + CO2 (R00178, EC 4.1.1.50). Catalysed by S-adenosylmethionine decarboxylase: ECENHK_04040.
3. S-Adenosylmethioninamine => 5'-Methylthioadenosine. S-Adenosylmethioninamine + Putrescine <=> 5'-Methylthioadenosine + Spermidine (R01920, EC 2.5.1.16). Catalysed by spermidine synthase: ECENHK_04045.
4. 5'-Methylthioadenosine => 5-Methylthio-D-ribose. 5'-Methylthioadenosine + H2O <=> Adenine + 5-Methylthio-D-ribose (R01401, EC 3.2.2.9). Catalysed by adenosylhomocysteine nucleosidase: ECENHK_04250.
5. 5-Methylthio-D-ribose => S-Methyl-5-thio-D-ribose 1-phosphate. ATP + 5-Methylthio-D-ribose <=> ADP + S-Methyl-5-thio-D-ribose 1-phosphate (R04143, EC 2.7.1.100). Catalysed by 5-methylthioribose kinase: mtnK (ECENHK_06170).
Alternative to steps 4-5: 5'-Methylthioadenosine => S-Methyl-5-thio-D-ribose 1-phosphate. 5'-Methylthioadenosine + Orthophosphate <=> Adenine + S-Methyl-5-thio-D-ribose 1-phosphate (R01402, EC 2.4.2.28). Catalysed by purine-nucleoside/S-methyl-5'-thioadenosine phosphorylase / adenosine deaminase: ECENHK_16780.
6. S-Methyl-5-thio-D-ribose 1-phosphate <=> S-Methyl-5-thio-D-ribulose 1-phosphate (R04420, EC 5.3.1.23). Catalysed by methylthioribose-1-phosphate isomerase: ECENHK_06175.
7. S-Methyl-5-thio-D-ribulose 1-phosphate => 2,3-Diketo-5-methylthiopentyl-1-phosphate. S-Methyl-5-thio-D-ribulose 1-phosphate <=> 2,3-Diketo-5-methylthiopentyl-1-phosphate + H2O (R07392, EC 4.2.1.109). Catalysed by methylthioribulose-1-phosphate dehydratase: ECENHK_06195.
8. 2,3-Diketo-5-methylthiopentyl-1-phosphate => 2-Hydroxy-3-keto-5-methylthiopentenyl-1-phosphate. Reaction R07393. No gene is listed for this step.
9. 2-Hydroxy-3-keto-5-methylthiopentenyl-1-phosphate => 1,2-Dihydroxy-5-(methylthio)pent-1-en-3-one. Reaction R07394. No gene is listed for this step.
Alternative to steps 8-9: 2,3-Diketo-5-methylthiopentyl-1-phosphate => 1,2-Dihydroxy-5-(methylthio)pent-1-en-3-one. 2,3-Diketo-5-methylthiopentyl-1-phosphate + H2O <=> 1,2-Dihydroxy-5-(methylthio)pent-1-en-3-one + Orthophosphate (R07395, EC 3.1.3.77). Catalysed by enolase-phosphatase E1: ECENHK_06190.
10. 1,2-Dihydroxy-5-(methylthio)pent-1-en-3-one => 4-Methylthio-2-oxobutanoic acid. 1,2-Dihydroxy-5-(methylthio)pent-1-en-3-one + Oxygen <=> 4-Methylthio-2-oxobutanoic acid + Formate (R07364, EC 1.13.11.54). Catalysed by 1,2-dihydroxy-3-keto-5-methylthiopentene dioxygenase: ECENHK_06185.
11. 4-Methylthio-2-oxobutanoic acid => L-Methionine. 4-Methylthio-2-oxobutanoic acid + L-Glutamate <=> L-Methionine + 2-Oxoglutarate (R07396, EC 2.6.1.57). Catalysed by aromatic-amino-acid transaminase: ECENHK_01625.

[Methionine biosynthesis, aspartate => homoserine => methionine (module M00017, complete in this genome)]
1. L-Aspartate => 4-Phospho-L-aspartate. ATP + L-Aspartate <=> ADP + 4-Phospho-L-aspartate (R00480, EC 2.7.2.4). Catalysed by aspartate kinase: ECENHK_01325; bifunctional aspartokinase / homoserine dehydrogenase 1: thrA (ECENHK_03475).
2. 4-Phospho-L-aspartate => L-Aspartate 4-semialdehyde. L-Aspartate 4-semialdehyde + Orthophosphate + NADP+ <=> 4-Phospho-L-aspartate + NADPH + H+ (R02291, EC 1.2.1.11). Catalysed by aspartate-semialdehyde dehydrogenase: ECENHK_10145, ECENHK_20825.
3. L-Aspartate 4-semialdehyde <=> L-Homoserine. L-Homoserine + NAD+ <=> L-Aspartate 4-semialdehyde + NADH + H+ (R01773, EC 1.1.1.3). Catalysed by bifunctional aspartokinase / homoserine dehydrogenase 1: thrA. Alternatively: L-Homoserine + NADP+ <=> L-Aspartate 4-semialdehyde + NADPH + H+ (R01775, EC 1.1.1.3). Catalysed by bifunctional aspartokinase / homoserine dehydrogenase 1: thrA.
4. L-Homoserine <=> O-Succinyl-L-homoserine. Succinyl-CoA + L-Homoserine <=> CoA + O-Succinyl-L-homoserine (R01777, EC 2.3.1.46). Catalysed by homoserine O-succinyltransferase/O-acetyltransferase: ECENHK_01265.
5. O-Succinyl-L-homoserine => L-Cystathionine. O-Succinyl-L-homoserine + L-Cysteine <=> L-Cystathionine + Succinate (R03260, EC 2.5.1.48). Catalysed by cystathionine gamma-synthase: ECENHK_21605.
6. From the product of step 3: L-Homoserine => O-Phospho-L-homoserine. ATP + L-Homoserine <=> ADP + O-Phospho-L-homoserine (R01771, EC 2.7.1.39). Catalysed by homoserine kinase: ECENHK_03480.
7. O-Phospho-L-homoserine => L-Cystathionine. Reaction R13363. No gene is listed for this step.
8. L-Cystathionine => L-Homocysteine. L-Cystathionine + H2O <=> L-Homocysteine + Ammonia + Pyruvate (R01286, EC 4.4.1.13). Catalysed by cysteine-S-conjugate beta-lyase: ECENHK_18815; cysteine-S-conjugate beta-lyase: ECENHK_09705.
9. L-Homocysteine => L-Methionine. 5-Methyltetrahydrofolate + L-Homocysteine <=> Tetrahydrofolate + L-Methionine (R00946, EC 2.1.1.13). Catalysed by 5-methyltetrahydrofolate--homocysteine methyltransferase: metH (ECENHK_01290). Alternatively: 5-Methyltetrahydropteroyltri-L-glutamate + L-Homocysteine <=> Tetrahydropteroyltri-L-glutamate + L-Methionine (R04405, EC 2.1.1.14). Catalysed by 5-methyltetrahydropteroyltriglutamate--homocysteine methyltransferase: ECENHK_10600, ECENHK_21245.

[Cysteine biosynthesis, serine => cysteine (module M00021, complete in this genome)]
1. L-Serine <=> O-Acetyl-L-serine. L-Serine + Acetyl-CoA <=> O-Acetyl-L-serine + CoA (R00586, EC 2.3.1.30). Catalysed by serine O-acetyltransferase: cysE (ECENHK_00835).
2. O-Acetyl-L-serine + Hydrogen sulfide => L-Cysteine. O-Acetyl-L-serine + Hydrogen sulfide <=> L-Cysteine + Acetate (R00897, EC 2.5.1.47). Catalysed by cysteine synthase: ECENHK_05200, ECENHK_16030.

[Cysteine biosynthesis, homocysteine + serine => cysteine (module M00338, complete in this genome)]
1. L-Serine + L-Homocysteine => L-Cystathionine. L-Serine + L-Homocysteine <=> L-Cystathionine + H2O (R01290, EC 4.2.1.22). Catalysed by cystathionine beta-synthase: ECENHK_09440.
2. L-Cystathionine <=> L-Cysteine. L-Cystathionine + H2O <=> L-Cysteine + Ammonia + 2-Oxobutanoate (R01001, EC 4.4.1.1). Catalysed by cystathionine gamma-lyase: ECENHK_09435.

[Cysteine biosynthesis, methionine => cysteine (module M00609, partly present)]
1. L-Methionine => S-Adenosyl-L-methionine. Reaction R00177 (ECENHK_18540), as in step 1 of module M00034.
2. S-Adenosyl-L-methionine => S-Adenosyl-L-homocysteine. Reaction R10404. No gene is listed for this step.
3. S-Adenosyl-L-homocysteine => S-Ribosyl-L-homocysteine. S-Adenosyl-L-homocysteine + H2O <=> S-Ribosyl-L-homocysteine + Adenine (R00194, EC 3.2.2.9). Catalysed by adenosylhomocysteine nucleosidase: ECENHK_04250.
4. S-Ribosyl-L-homocysteine => L-Homocysteine. S-Ribosyl-L-homocysteine <=> (S)-4,5-Dihydroxypentane-2,3-dione + L-Homocysteine (R01291, EC 4.4.1.21). Catalysed by S-ribosylhomocysteine lyase: ECENHK_17380.
5. L-Homocysteine => L-Cystathionine. Reaction R10305. No gene is listed for this step.
6. L-Cystathionine <=> L-Cysteine. Reaction R01001 (ECENHK_09435), as in step 2 of module M00338.

[Further reactions]
S-Adenosyl-L-methionine => S-Adenosyl-L-homocysteine. S-Adenosyl-L-methionine + DNA cytosine <=> S-Adenosyl-L-homocysteine + 5-Methylcytosine in DNA (R04858, EC 2.1.1.37). Catalysed by DNA (cytosine-5)-methyltransferase 1: ECENHK_14195.
1,2-Dihydroxy-5-(methylthio)pent-1-en-3-one => 3-(Methylthio)propanoate. 1,2-Dihydroxy-5-(methylthio)pent-1-en-3-one + Oxygen <=> 3-(Methylthio)propanoate + Formate + CO (R07363, EC 1.13.11.53). Catalysed by 1,2-dihydroxy-3-keto-5-methylthiopentene dioxygenase: ECENHK_06185.
L-Homocysteine => L-Methionine. S-Methyl-L-methionine + L-Homocysteine <=> 2 L-Methionine (R11063, EC 2.1.1.10). Catalysed by homocysteine S-methyltransferase: mmuM (ECENHK_04790).
L-Homoserine => O-Acetyl-L-homoserine. Acetyl-CoA + L-Homoserine <=> CoA + O-Acetyl-L-homoserine (R01776, EC 2.3.1.31). Catalysed by homoserine O-succinyltransferase/O-acetyltransferase: ECENHK_01265.
O-Acetyl-L-homoserine => L-Homocysteine. O-Acetyl-L-homoserine + Thiosulfate + Thioredoxin + H+ <=> L-Homocysteine + Sulfite + Thioredoxin disulfide + Acetate (R02026). Catalysed by cystathionine gamma-synthase: ECENHK_21605.
O-Acetyl-L-homoserine => L-Cystathionine. O-Acetyl-L-homoserine + L-Cysteine <=> L-Cystathionine + Acetate (R03217, EC 2.5.1.48). Catalysed by cystathionine gamma-synthase: ECENHK_21605.
O-Succinyl-L-homoserine => 2-Oxobutanoate. O-Succinyl-L-homoserine + H2O <=> 2-Oxobutanoate + Succinate + Ammonia (R00999, EC 2.5.1.48). Catalysed by cystathionine gamma-synthase: ECENHK_21605.
2-Oxobutanoate <=> (S)-2-Aminobutanoate. (S)-2-Aminobutanoate + 2-Oxoglutarate <=> 2-Oxobutanoate + L-Glutamate (R10991, EC 2.6.1.42). Catalysed by branched-chain amino acid aminotransferase: ECENHK_21480.
(S)-2-Aminobutanoate => gamma-L-Glutamyl-L-2-aminobutyrate. ATP + L-Glutamate + (S)-2-Aminobutanoate <=> ADP + Orthophosphate + gamma-L-Glutamyl-L-2-aminobutyrate (R10993, EC 6.3.2.2). Catalysed by glutamate---cysteine ligase: ECENHK_17385.
gamma-L-Glutamyl-L-2-aminobutyrate => Ophthalmate. ATP + gamma-L-Glutamyl-L-2-aminobutyrate + Glycine <=> ADP + Orthophosphate + Ophthalmate (R10994, EC 6.3.2.3). Catalysed by glutathione synthase: ECENHK_18565.
O-Succinyl-L-homoserine => L-Homocysteine. O-Succinyl-L-homoserine + Hydrogen sulfide <=> L-Homocysteine + Succinate (R01288, EC 2.5.1.48). Catalysed by cystathionine gamma-synthase: ECENHK_21605.
L-Cysteine <=> Pyruvate. L-Cysteine + H2O <=> Hydrogen sulfide + Pyruvate + Ammonia (R00782, EC 4.4.1.1, 4.4.1.13, 4.4.1.28). Catalysed by cystathionine gamma-lyase: ECENHK_09435; cysteine-S-conjugate beta-lyase: ECENHK_18815; cysteine-S-conjugate beta-lyase: ECENHK_09705; L-cysteine desulfidase: ECENHK_05200.
3-Sulfino-L-alanine => 3-Sulfinylpyruvate. 3-Sulfino-L-alanine + 2-Oxoglutarate <=> 3-Sulfinylpyruvate + L-Glutamate (R02619, EC 2.6.1.1). Catalysed by aspartate aminotransferase: ECENHK_07730.
Mercaptopyruvate => Pyruvate. Mercaptopyruvate + Thioredoxin <=> Hydrogen sulfide + Pyruvate + Thioredoxin disulfide (R03105, EC 2.8.1.2). Catalysed by thiosulfate/3-mercaptopyruvate sulfurtransferase: sseA (ECENHK_16490).
L-Cysteine <=> Mercaptopyruvate. L-Cysteine + 2-Oxoglutarate <=> Mercaptopyruvate + Glutamate (R00896, EC 2.6.1.1). Catalysed by aspartate aminotransferase: ECENHK_07730.
L-Cysteate <=> 3-Sulfopyruvate. L-Cysteate + 2-Oxoglutarate <=> 3-Sulfopyruvate + L-Glutamate (R02433, EC 2.6.1.1). Catalysed by aspartate aminotransferase: ECENHK_07730.
L-Cysteine <=> D-Cysteine (R00903, EC 5.1.1.10). Catalysed by amino-acid racemase: ECENHK_18055.
D-Cysteine => Pyruvate. D-Cysteine + H2O <=> Hydrogen sulfide + Ammonia + Pyruvate (R01874, EC 4.4.1.15). Catalysed by D-cysteine desulfhydrase: ECENHK_14025.
L-Cystine => Thiocysteine. L-Cystine + H2O <=> Pyruvate + Ammonia + Thiocysteine (R02408, EC 4.4.1.1, 4.4.1.13). Catalysed by cystathionine gamma-lyase: ECENHK_09435; cysteine-S-conjugate beta-lyase: ECENHK_18815; cysteine-S-conjugate beta-lyase: ECENHK_09705.
L-Serine => Dehydroalanine. L-Serine <=> Dehydroalanine + H2O (R00590, EC 4.3.1.17). Catalysed by L-serine dehydratase: ECENHK_17885, ECENHK_13445.
O-Phospho-L-serine <=> 3-Phosphonooxypyruvate. O-Phospho-L-serine + 2-Oxoglutarate <=> 3-Phosphonooxypyruvate + L-Glutamate (R04173, EC 2.6.1.52). Catalysed by phosphoserine aminotransferase: ECENHK_07630.
3-Phosphonooxypyruvate <=> 3-Phospho-D-glycerate. 3-Phospho-D-glycerate + NAD+ <=> 3-Phosphonooxypyruvate + NADH + H+ (R01513, EC 1.1.1.95). Catalysed by D-3-phosphoglycerate dehydrogenase / 2-oxoglutarate reductase: ECENHK_02725, ECENHK_18355.
O-Phospho-L-serine => L-Cysteine. O-Phospho-L-serine + Hydrogen sulfide <=> L-Cysteine + Orthophosphate (R07274, EC 2.5.1.47). Catalysed by cysteine synthase: ECENHK_05200, ECENHK_16030.
O-Acetyl-L-serine => S-Sulfo-L-cysteine. O-Acetyl-L-serine + Thiosulfate <=> S-Sulfo-L-cysteine + Acetate (R03132, EC 2.5.1.144). Catalysed by S-sulfo-L-cysteine synthase (O-acetyl-L-serine-dependent): cysM (ECENHK_16055).
L-Methionine S-oxide => L-Methionine. L-Methionine + Thioredoxin disulfide + H2O <=> L-Methionine S-oxide + Thioredoxin (R02025, EC 1.8.4.14). Catalysed by L-methionine (R)-S-oxide reductase: ECENHK_13545.
(2R)-3-Sulfolactate <=> 3-Sulfopyruvate. (2R)-3-Sulfolactate + NAD+ <=> 3-Sulfopyruvate + NADH + H+ (R07136, EC 1.1.1.37). Catalysed by malate dehydrogenase: ECENHK_19890.

[Compounds on the reference map, across all species]
S-Adenosyl-L-methionine; S-Adenosyl-L-homocysteine; Pyruvate; L-Alanine; L-Aspartate; Glutathione; Sulfate; L-Serine; L-Methionine; Sulfite; L-Cysteine; 2-Oxobutanoate; L-Homocysteine; 5'-Methylthioadenosine; 3-Phospho-D-glycerate; L-Homoserine; Hydrogen sulfide; Methanethiol; L-Aspartate 4-semialdehyde; L-Cystine; L-Cysteate; 3-Sulfino-L-alanine; D-Cysteine; Mercaptopyruvate; O-Acetyl-L-serine; O-Phospho-L-serine; O-Acetyl-L-homoserine; O-Succinyl-L-homoserine; S-Adenosylmethioninamine; 4-Methylthio-2-oxobutanoic acid; 1-Aminocyclopropane-1-carboxylate; L-Homocystine; Thiocysteine; Dehydroalanine; L-Cystathionine; (S)-2-Aminobutanoate; L-Methionine S-oxide; 4-Phospho-L-aspartate; 5-Methylthio-D-ribose; N-Formylmethionine; 3-Phosphonooxypyruvate; S-Inosyl-L-homocysteine; S-Ribosyl-L-homocysteine; S-Methyl-5-thio-D-ribose 1-phosphate; S-Methyl-5-thio-D-ribulose 1-phosphate; Nicotianamine; Aminoacyl-L-methionine; S-Glutathionyl-L-cysteine; 3-Sulfinylpyruvate; 3-Sulfopyruvate; 3-Mercaptolactate; S-Sulfo-L-cysteine; Ethylene; 3-(Methylthio)propanoate; Sulfur dioxide; 1-Deoxy-D-xylulose 5-phosphate; HSO3-; (S)-3-Sulfolactate; (2R)-3-Sulfolactate; 1,2-Dihydroxy-5-(methylthio)pent-1-en-3-one; 2,3-Diketo-5-methylthiopentyl-1-phosphate; 2-Hydroxy-3-keto-5-methylthiopentenyl-1-phosphate; N-Acyl-L-homoserine lactone; 5'-S-Methyl-5'-thioinosine; gamma-L-Glutamyl-L-2-aminobutyrate; Ophthalmate; S-Methyl-1-thio-D-xylulose 5-phosphate

[Modules complete in this genome]
Cysteine biosynthesis, serine => cysteine (M00021)
Methionine salvage pathway (M00034)
Cysteine biosynthesis, homocysteine + serine => cysteine (M00338)
Methionine biosynthesis, aspartate => homoserine => methionine (M00017)

[Related pathways]
Glycolysis / Gluconeogenesis; Alanine, aspartate and glutamate metabolism; Glycine, serine and threonine metabolism; Valine, leucine and isoleucine biosynthesis; Taurine and hypotaurine metabolism; Glutathione metabolism; Pyruvate metabolism; Propanoate metabolism; Pantothenate and CoA biosynthesis; Terpenoid backbone biosynthesis; Sulfur metabolism
